Organism: Vulpes vulpes. Proteins placed by automatic annotation (unreviewed entries).

Sub-pathway: L-citrulline from L-ornithine and carbamoyl phosphate
Step 1 of 1: ornithine carbamoyltransferase (EC 2.1.3.3). Genes: OTC (A0A3Q7SVY1)
  carbamoyl phosphate + L-ornithine = L-citrulline + phosphate + H(+) [RHEA:19513]

Sub-pathway: L-ornithine and urea from L-arginine
Step 1 of 1: arginase (EC 3.5.3.1). Genes: ARG1 (A0A3Q7RK03), ARG2 (A0A3Q7U9V1)
  L-arginine + H2O = urea + L-ornithine [RHEA:20569]

Pathway: urea cycle (nitrogen metabolism) in Vulpes vulpes.
